DUMP biosynthesis in Reinekea marinisedimentorum

Class: Pyrimidine metabolism. Proteins placed by automatic annotation (unreviewed entries).

Sub-pathway: dUMP from dCTP (dUTP route)
Step 2 of 2: dUTP diphosphatase (EC 3.6.1.23). Genes: dut (BCF53_101304, A0A4R3IBU0)
  dUTP + H2O = dUMP + diphosphate + H(+) [RHEA:10248]
